# DNA damage response > nucleotide excision repair (NER) > multi-functional TFIIh complex > CAK kinase module > cyclin subunit

Organism: Lotus japonicus
Source: MapMan bin assignment (PLAZA 5.0)

Genes assigned to this bin (1):
- Lj5g0018596

Identifier: 14.6.3.1.2
Parent bin: DNA damage response > nucleotide excision repair (NER) > multi-functional TFIIh complex > CAK kinase module
